Glycerophospholipid metabolism in Niallia taxi

Class: Membrane lipid metabolism. Proteins placed by automatic annotation (unreviewed entries).

Member: glycerol-3-phosphate dehydrogenase [NAD(P)(+)] (EC 1.1.1.94); glycerol-3-phosphate dehydrogenase (NAD(+)) (EC 1.1.1.8). Genes: gpsA (EM808_07770, A0A437KE79)
  sn-glycerol 3-phosphate + NAD(+) = dihydroxyacetone phosphate + NADH + H(+) [RHEA:11092]
  sn-glycerol 3-phosphate + NADP(+) = dihydroxyacetone phosphate + NADPH + H(+) [RHEA:11096]
Member: heptaprenylglyceryl phosphate synthase (EC 2.5.1.n9). Genes: pcrB (EM808_20525, A0A437K6Y4)
  sn-glycerol 1-phosphate + all-trans-heptaprenyl diphosphate = 3-heptaprenyl-sn-glycero-1-phosphate + diphosphate [RHEA:33495]
